L-isoleucine biosynthesis in Bradyrhizobium commune

Class: Amino-acid biosynthesis. Proteins placed by automatic annotation (unreviewed entries).

Sub-pathway: 2-oxobutanoate from pyruvate
Step 1 of 3: (R)-citramalate synthase (EC 2.3.3.21). Genes: IC761_22175 (A0A7S9GXA8)
  pyruvate + acetyl-CoA + H2O = (3R)-citramalate + CoA + H(+) [RHEA:19045]

Sub-pathway: L-isoleucine from 2-oxobutanoate
Step 1 of 4: acetolactate synthase (EC 2.2.1.6). Genes: IC761_09530 (A0A7S9D938), ilvN (IC761_09540, A0A7S9DAN2)
  2 pyruvate + H(+) = (2S)-2-acetolactate + CO2 [RHEA:25249]
Step 2 of 4: ketol-acid reductoisomerase (NADP(+)) (EC 1.1.1.86); ketol-acid reductoisomerase [NAD(P)(+)] (EC 1.1.1.383). Genes: ilvC (IC761_09560, A0A7S9D945)
  (2R)-2,3-dihydroxy-3-methylbutanoate + NADP(+) = (2S)-2-acetolactate + NADPH + H(+) [RHEA:22068]
  (2R,3R)-2,3-dihydroxy-3-methylpentanoate + NADP(+) = (S)-2-ethyl-2-hydroxy-3-oxobutanoate + NADPH + H(+) [RHEA:13493]
Step 3 of 4: dihydroxy-acid dehydratase (EC 4.2.1.9). Genes: ilvD (IC761_18150, A0A7S9CZL1)
  (2R)-2,3-dihydroxy-3-methylbutanoate = 3-methyl-2-oxobutanoate + H2O [RHEA:24809]
  (2R,3R)-2,3-dihydroxy-3-methylpentanoate = (S)-3-methyl-2-oxopentanoate + H2O [RHEA:27694]
Step 3 of 4: dihydroxy-acid dehydratase (EC 4.2.1.9). Genes: ilvD (IC761_11280, A0A7S9D9T6), ilvD (IC761_17200, A0A7S9DBP4)
  (2R,3R)-2,3-dihydroxy-3-methylpentanoate = (S)-3-methyl-2-oxopentanoate + H2O [RHEA:27694]
  (2R)-2,3-dihydroxy-3-methylbutanoate = 3-methyl-2-oxobutanoate + H2O [RHEA:24809]
Step 4 of 4: branched-chain-amino-acid transaminase (EC 2.6.1.42). Genes: IC761_31475 (A0A7S9GZS0)
  L-valine + 2-oxoglutarate = 3-methyl-2-oxobutanoate + L-glutamate [RHEA:24813]
  L-isoleucine + 2-oxoglutarate = (S)-3-methyl-2-oxopentanoate + L-glutamate [RHEA:24801]
  L-leucine + 2-oxoglutarate = 4-methyl-2-oxopentanoate + L-glutamate [RHEA:18321]
